Organism: Mimulus guttatus
Source: MguttatusCyc enzyme list, placed on PMN pathways by enzyme name (computationally predicted pathway/genome database)

Reaction steps:
1. chorismate => prephenate (EC 5.4.99.5)
   enzyme: chorismate mutase, encoded by Migut.K01296, Migut.A00337, Migut.H00667
2. prephenate + L-glutamate <=> L-arogenate + 2-oxoglutarate (EC 2.6.1.79)
   no enzyme is linked to this step in the database
3. H+ + L-arogenate => CO2 + H2O + L-phenylalanine (EC 4.2.1.91)
   enzyme: arogenate dehydratase, encoded by Migut.D02175, Migut.M01327, Migut.H01573, Migut.N02513

Genes (7): Migut.K01296, Migut.A00337, Migut.H00667, Migut.D02175, Migut.M01327, Migut.H01573, Migut.N02513

This is the pathway L-phenylalanine biosynthesis II

Identifier: PWY-3462
Pathway class: L-phenylalanine Biosynthesis
Part of: superpathway of L-phenylalanine and L-tyrosine biosynthesis
Evidence in the reference record: computational

Summary (from the reference record of this pathway):
The three aromatic amino acids, tryptophan, tyrosine, and phenylalanine, derived from the common precursor chorismate, are not only constituents of proteins but also precursors of many secondary metabolites found in plants. There are two possible routes to synthesize phenylalanine from the intermediate prephenate: via arogenate by the activity of prephenate aminotransferase or via phenylpyruvate by the activity of prephenate dehydratase. The phenylpyruvate route has been confirmed in many microorganisms including E.coli and yeast. However, compiling evidence suggests that many plants employ the arogenate route. There is so far no evidence for the phenylpyruvate route in plants. Prephenate dehydratase has never been detected in any plants. Yet, the two alternative routes have been reported co-exist in many microorganisms. Arogenate is the branch-point and the immediate precursor for the synthesis of both tyrosine and phenylalanine. Arogenate dehydratase is the key enzyme channeling arogenate towards phenylalanine synthesis. Its activity is strongly feedback inhibited by phenylalanine.
